A KEGG organism pathway
Organism: Caldimonas brevitalea (Prokaryotes > Bacteria > Betaproteobacteria > Caldimonas)
Genes are placed on KEGG's reference pathway by orthology. The organism may not use every step.

Reaction sequence 1:
(1) L-Glutamate => N-Acetyl-L-glutamate. Acetyl-CoA + L-Glutamate <=> CoA + N-Acetyl-L-glutamate (R00259, EC 2.3.1.1). Catalysed by glutamate N-acetyltransferase / amino-acid N-acetyltransferase: argJ (AAW51_4630); amino-acid N-acetyltransferase: argAB (AAW51_1990).
(2) N-Acetyl-L-glutamate => N-Acetyl-L-glutamate 5-phosphate. ATP + N-Acetyl-L-glutamate <=> ADP + N-Acetyl-L-glutamate 5-phosphate (R02649, EC 2.7.2.8). Catalysed by acetylglutamate kinase: argB (AAW51_4621).
(3) N-Acetyl-L-glutamate 5-phosphate => N-Acetyl-L-glutamate 5-semialdehyde. N-Acetyl-L-glutamate 5-semialdehyde + Orthophosphate + NADP+ <=> N-Acetyl-L-glutamate 5-phosphate + NADPH + H+ (R03443, EC 1.2.1.38). Catalysed by N-acetyl-gamma-glutamyl-phosphate reductase: argC (AAW51_4818).
(4) N-Acetyl-L-glutamate 5-semialdehyde => N-Acetylornithine. N-Acetylornithine + 2-Oxoglutarate <=> N-Acetyl-L-glutamate 5-semialdehyde + L-Glutamate (R02283, EC 2.6.1.11). Catalysed by acetylornithine/N-succinyldiaminopimelate aminotransferase: AAW51_3770.
(5) N-Acetylornithine <=> L-Ornithine. N-Acetylornithine + L-Glutamate <=> L-Ornithine + N-Acetyl-L-glutamate (R02282, EC 2.3.1.35). Catalysed by glutamate N-acetyltransferase / amino-acid N-acetyltransferase: argJ.

Reaction sequence 2:
(1) Carbamoyl phosphate + L-Ornithine => L-Citrulline. Carbamoyl phosphate + L-Ornithine <=> Orthophosphate + L-Citrulline (R01398, EC 2.1.3.3). Catalysed by ornithine carbamoyltransferase: AAW51_2796, AAW51_3771.
(2) L-Citrulline + L-Aspartate => N-(L-Arginino)succinate. ATP + L-Citrulline + L-Aspartate <=> AMP + Diphosphate + N-(L-Arginino)succinate (R01954, EC 6.3.4.5). Catalysed by argininosuccinate synthase: argG (AAW51_3054).
(3) N-(L-Arginino)succinate => L-Arginine + Fumarate. N-(L-Arginino)succinate <=> Fumarate + L-Arginine (R01086, EC 4.3.2.1). Catalysed by argininosuccinate lyase: argH (AAW51_1407).

Reaction sequence 3 (genes listed for only part of it):
(1) Ammonia => L-Glutamine. ATP + L-Glutamate + Ammonia <=> ADP + Orthophosphate + L-Glutamine (R00253, EC 6.3.1.2). Catalysed by glutamine synthetase: glnA (AAW51_2985).
(2) L-Glutamine => Carbamoyl phosphate. 2 ATP + L-Glutamine + HCO3- + H2O <=> 2 ADP + Orthophosphate + L-Glutamate + Carbamoyl phosphate (R00575, EC 6.3.5.5). Catalysed by carbamoyl-phosphate synthase large subunit: carB (AAW51_2215); carbamoyl-phosphate synthase small subunit: carA (AAW51_2214).
(3) Carbamoyl phosphate => L-Citrulline. Reaction R01398 (AAW51_2796, AAW51_3771), as in step 1 of reaction sequence 2.
(4) L-Citrulline => N-(L-Arginino)succinate. Reaction R01954 (argG), as in step 2 of reaction sequence 2.
(5) N-(L-Arginino)succinate => L-Arginine. Reaction R01086 (argH), as in step 3 of reaction sequence 2.
(6) L-Arginine => CO2 + Ammonia. Reaction R13308. No gene is listed for this step.

Further reactions:
* L-Arginine => L-Ornithine + Urea. L-Arginine + H2O <=> L-Ornithine + Urea (R00551, EC 3.5.3.1). Catalysed by arginase: AAW51_1272.
* L-Glutamate <=> Ammonia. L-Glutamate + NAD+ + H2O <=> 2-Oxoglutarate + Ammonia + NADH + H+ (R00243, EC 1.4.1.3). Catalysed by glutamate dehydrogenase (NAD(P)+): AAW51_3907.
* L-Glutamate <=> Ammonia. L-Glutamate + NADP+ + H2O <=> 2-Oxoglutarate + Ammonia + NADPH + H+ (R00248, EC 1.4.1.3). Catalysed by glutamate dehydrogenase (NAD(P)+): AAW51_3907.
* L-Glutamine => Ammonia. L-Glutamine + H2O <=> L-Glutamate + Ammonia (R00256, EC 3.5.1.38, 6.3.5.5). Catalysed by carbamoyl-phosphate synthase large subunit: carB; carbamoyl-phosphate synthase small subunit: carA; glutamin-(asparagin-)ase: aspQ (AAW51_1003).
* Urea <=> Urea-1-carboxylate. ATP + Urea + HCO3- <=> ADP + Orthophosphate + Urea-1-carboxylate (R00774, EC 6.3.4.6). Catalysed by urea/guanidine carboxylase: AAW51_3084.
* Urea-1-carboxylate => CO2. Urea-1-carboxylate + H2O <=> 2 CO2 + 2 Ammonia (R00005, EC 3.5.1.54). Catalysed by allophanate hydrolase: AAW51_3085.
* Urea => Ammonia + HCO3-. Urea + 2 H2O <=> HCO3- + 2 Ammonia (R13420, EC 3.5.1.5). Catalysed by urease subunit alpha: ureC (AAW51_4444); urease subunit beta: ureB (AAW51_4443); urease subunit gamma: ureA (AAW51_4441).
* 2-Oxoglutarate => L-Glutamate. L-Alanine + 2-Oxoglutarate <=> Pyruvate + L-Glutamate (R00258, EC 2.6.1.2). Catalysed by alanine-synthesizing transaminase: alaA (AAW51_2359).

The pathway described above: Arginine biosynthesis - Caldimonas brevitalea
KEGG pathway pbh00220
Class: Metabolism > Amino acid metabolism

Modules complete in this genome:
* Ornithine biosynthesis, glutamate => ornithine (M00028)
* Arginine biosynthesis, ornithine => arginine (M00844)
